Transport, extracellular in Actinokineospora bangkokensis 44EHW
Subsystem of EMBL GEMs Actinokineospora bangkokensis 44EHW, a genome-scale metabolic model of Actinokineospora bangkokensis 44EHW. It holds 33 reactions and 19 genes.
The model file names no subsystems; reactions are grouped by the subsystem or pathway that their identifiers have in BiGG, VMH, KEGG or MetaCyc, so a group may be only a fragment of its pathway.

1. Acetaldehyde reversible transport (ACALDt)
   Acetaldehyde [extracellular space] <-> Acetaldehyde [cytosol]
   Genes: none (spontaneous)

2. N-acetylneuraminate proton symport (ACNAMt2)
   N-Acetylneuraminate [extracellular space] + H+ [extracellular space] -> N-Acetylneuraminate [cytosol] + H+ [cytosol]
   Genes: WP_075976816.1

3. 2 oxoglutarate reversible transport via symport (AKGt2r)
   2-Oxoglutarate [extracellular space] + H+ [extracellular space] <-> 2-Oxoglutarate [cytosol] + H+ [cytosol]
   Genes: WP_075972890.1

4. D arabinose reversible transport (ARAB_Dt)
   D Arabinose [extracellular space] <-> D Arabinose [cytosol]

5. L arganine reversible transport via proton symport (ARGt2r)
   L-Arginine [extracellular space] + H+ [extracellular space] -> L-Arginine [cytosol] + H+ [cytosol]
   Genes: WP_075977096.1

6. ARGtiDF (ARGt5r)
   L-Arginine [extracellular space] <-> L-Arginine [cytosol]
   Genes: WP_075977096.1

7. Benzoate transport (diffusion) (BZt)
   Benzoate [extracellular space] <-> Benzoate [cytosol]
   Genes: none (spontaneous)

8. Lysine/Cadaverine antiporter (CADVt)
   1,5-Diaminopentane [cytosol] + H+ [extracellular space] + L-Lysine [extracellular space] -> H+ [cytosol] + L-Lysine [cytosol] + 1,5-Diaminopentane [extracellular space]

9. LYStiDF (LYSt5r)
   L-Lysine [extracellular space] <-> L-Lysine [cytosol]
   Genes: WP_075977096.1

10. CO2 transporter via diffusion (CO2t)
   CO2 [extracellular space] <-> CO2 [cytosol]
   Genes: none (spontaneous)

11. Deoxyadenosine transport in via proton symport (DADNt2)
   Deoxyadenosine [extracellular space] + H+ [extracellular space] -> Deoxyadenosine [cytosol] + H+ [cytosol]
   Genes: WP_075976279.1

12. D lactate transport via proton symport (D_LACt2)
   H+ [extracellular space] + D-Lactate [extracellular space] <-> H+ [cytosol] + D-Lactate [cytosol]

13. D-glucose transport in via proton symport (GLCt2)
   D-Glucose [extracellular space] + H+ [extracellular space] -> D-Glucose [cytosol] + H+ [cytosol]
   Genes: WP_084793752.1

14. Glycerol transport via channel (GLYCt)
   Glycerol [cytosol] <-> Glycerol [extracellular space]
   Genes: WP_075977159.1

15. Guanosine transport in via proton symport (GSNt2)
   Guanosine [extracellular space] + H+ [extracellular space] -> Guanosine [cytosol] + H+ [cytosol]
   Genes: WP_075976279.1

16. Guanine reversible transport via proton symport (GUAt2r)
   Guanine [extracellular space] + H+ [extracellular space] -> Guanine [cytosol] + H+ [cytosol]
   Genes: WP_084794651.1

17. H2O transport via diffusion (H2Ot)
   H2O [extracellular space] <-> H2O [cytosol]
   Genes: none (spontaneous)

18. H2St
   Hydrogen sulfide [extracellular space] <-> Hydrogen sulfide [cytosol]
   Genes: none (spontaneous)

19. Hypoxanthine reversible transport via proton symport (HXANt2r)
   H+ [extracellular space] + Hypoxanthine [extracellular space] -> H+ [cytosol] + Hypoxanthine [cytosol]
   Genes: WP_084794651.1

20. Potassium reversible transport  via proton symport (Kt2r)
   H+ [extracellular space] + Potassium [extracellular space] -> H+ [cytosol] + Potassium [cytosol]
   Genes: WP_075972880.1

21. L lactate reversible transport via proton symport (L_LACt2r)
   H+ [extracellular space] + L-Lactate [extracellular space] <-> H+ [cytosol] + L-Lactate [cytosol]
   Genes: WP_075976816.1

22. Sodium proton antiporter  HNA is 11 (NAt3_1)
   Sodium [cytosol] + H+ [extracellular space] -> H+ [cytosol] + Sodium [extracellular space]
   Genes: WP_075973591.1 or WP_075974537.1 or WP_075977582.1

23. Ammonia reversible transport (NH4t)
   Ammonium [extracellular space] <-> Ammonium [cytosol]
   Genes: WP_084794266.1 (can also be spontaneous)

24. NMN permease (NMNP)
   NMN [extracellular space] -> NMN [cytosol]
   Genes: WP_084793678.1

25. NO transport (diffusion) (NOt)
   Nitric oxide [extracellular space] <-> Nitric oxide [cytosol]

26. O2 transport  diffusion (O2t)
   O2 [extracellular space] <-> O2 [cytosol]
   Genes: none (spontaneous)

27. Ornithine transport via diffusion (ORNt)
   Ornithine [extracellular space] <-> Ornithine [cytosol]
   Genes: WP_075977096.1

28. Pantothenate reversible transport via proton symport (PNTOt2)
   H+ [extracellular space] + (R)-Pantothenate [extracellular space] <-> H+ [cytosol] + (R)-Pantothenate [cytosol]
   Genes: WP_075975955.1

29. L proline reversible transport via proton symport (PROt2r)
   H+ [extracellular space] + L-Proline [extracellular space] <-> H+ [cytosol] + L-Proline [cytosol]
   Genes: WP_075976632.1 or WP_075977667.1

30. Pyruvate transport in via proton symport (PYRt2)
   H+ [extracellular space] + Pyruvate [extracellular space] <-> H+ [cytosol] + Pyruvate [cytosol]
   Genes: WP_075976816.1

31. Spermidine transport out via proton antiport (SPMDt3)
   Spermidine [cytosol] + H+ [extracellular space] -> H+ [cytosol] + Spermidine [extracellular space]
   Genes: WP_075976869.1

32. Succinate transport via proton symport (SUCCt2r)
   H+ [extracellular space] + Succinate [extracellular space] <-> H+ [cytosol] + Succinate [cytosol]
   Genes: WP_075973983.1 or WP_075977145.1

33. Xanthosine transport in via proton symport (XTSNt2)
   H+ [extracellular space] + Xanthosine [extracellular space] <-> H+ [cytosol] + Xanthosine [cytosol]
   Genes: WP_075976279.1